# Cyanoamino acid metabolism - Acidipropionibacterium virtanenii
KEGG pathway acij00460
Organism: Acidipropionibacterium virtanenii (Prokaryotes > Bacteria > Actinomycetota > Acidipropionibacterium)
Genes are placed on KEGG's reference pathway by orthology. The organism may not use every step.
Class: Metabolism > Metabolism of other amino acids

## Reactions
  L-Asparagine => L-Aspartate. L-Asparagine + H2O <=> L-Aspartate + Ammonia (R00485, EC 3.5.1.1). Catalysed by L-asparaginase: ansA (JS278_00769).
  Dhurrin => (S)-4-Hydroxymandelonitrile. Dhurrin + H2O <=> (S)-4-Hydroxymandelonitrile + beta-D-Glucose (R10035, EC 3.2.1.21). Catalysed by beta-glucosidase: JS278_00339, bglB (JS278_01484); beta-glucosidase: bglA (JS278_02569).
  Glycine <=> L-Serine. 5,10-Methylenetetrahydrofolate + Glycine + H2O <=> Tetrahydrofolate + L-Serine (R00945, EC 2.1.2.1). Catalysed by glycine hydroxymethyltransferase: glyA (JS278_02489).
  Prunasin => Mandelonitrile. Prunasin + H2O <=> Mandelonitrile + D-Glucose (R02558, EC 3.2.1.21). Catalysed by beta-glucosidase: JS278_00339, bglB; beta-glucosidase: bglA.
  Amygdalin => Prunasin. Prunasin + D-Glucose <=> Amygdalin + H2O (R02985, EC 3.2.1.21). Catalysed by beta-glucosidase: JS278_00339, bglB; beta-glucosidase: bglA.
  Lotaustralin => (2R)-2-Hydroxy-2-methylbutanenitrile. Lotaustralin + H2O <=> (2R)-2-Hydroxy-2-methylbutanenitrile + beta-D-Glucose (R10039, EC 3.2.1.21). Catalysed by beta-glucosidase: JS278_00339, bglB; beta-glucosidase: bglA.
  Linamarin => Acetone cyanohydrin. Linamarin + H2O <=> Acetone cyanohydrin + beta-D-Glucose (R10040, EC 3.2.1.21). Catalysed by beta-glucosidase: JS278_00339, bglB; beta-glucosidase: bglA.
